myo-inositol biosynthesis

Organism: Brassica oleracea var. capitata
Source: Boleracea_capitataCyc enzyme list, placed on PMN pathways by enzyme name (computationally predicted pathway/genome database)

Identifier: PWY-2301
Pathway class: Cyclitol Biosynthesis
Evidence in the reference record: computational

Summary (from the reference record of this pathway):
Inositol is the generic name for 1,2,3,4,5,6-cyclohexanehexol. Epimerization of the six hydroxyl groups results in nine stereoisomers. myo-Inositol is the physiologically most common tereoisomer and is abundantly (but not universally) distributed throughout much of the biological system. myo-Inositol is an essential polyol in eukaryotes, where its phospholipid derivative phosphatidylinositol (PI) is an important constituent of phospholipid membranes. PI is also cleaved by phospholipase C to generate inositol phosphate (IP) and diacyglycerol, both of which are central cell signalling molecules. In prokaryotes inositol is not as widely spread as in eukaryotes. While it is commonly found in archaebacteria, where its derivatives serve an important role in osmotic protection at high temperatures [PMID 12220406], it is absent (or present in very low amounts) from most eubacteria, with the exception of the Actinomycetales group, which includes the streptomycetes, corynebacteria and mycobacteria. In these organisms a phosphorylated inositol is an intermediate in the synthesis of a major thiol called mycothiol [PMID 11544359]. Mycothiol is important in maintaining the redox balance in the cell, in protection from oxidative stress, and in cysteine storage. In addition, the corynebacteria and mycobacteria produce several cell wall lipoglycans from PI. In these compounds the lipid moieties which are attached to the PI act as anchors in the cell envelope. PI-containing molecules have been shown to be essential for growth of the fast-growing species Mycobacterium smegmatis, as mutants lacking PI synthase are not viable [PMID 10889206]. In most other eubacteria inositol compounds (small soluble molecules or lipids) are undetected or represent very minor components. Earlier work found that various strains of Escherichia coli, Salmonella enterica enterica serovar Typhimurium and Pseudomonas sp. did not contain any PI [PMID 4552305, 844323]. Later work discovered readily measurable amounts of PI and PI synthase in Pseudomonas syringae, Pantoea agglomerans, and Ice+ strains of Escherichia coli (these are strains that promote ice-nucleation) [PMID 1848220]. However, phosphatidylinositol in these Escherichia coli strains represents less than 0.01% of total phospholipid in the cells [PMID 1848220]. In all myo-inositol-producing organisms studied to date myo-inositol is produced via dephosphorylation of L-myo-inositol 1-phosphate, which is generated from glucose 6-phosphate in a rate-limiting step by L-myo-inositol 1-phosphate synthase (MIPS).

Steps:
1. D-glucopyranose 6-phosphate => 1D-myo-inositol 3-monophosphate (EC 5.5.1.4; MYO-INOSITOL-1-PHOSPHATE-SYNTHASE-RXN)
   enzyme: inositol-3-phosphate synthase, encoded by Bol045838, Bol043690, Bol043689, Bol024645, Bol028841
2. 1D-myo-inositol 3-monophosphate + H2O => myo-inositol + phosphate (EC 3.1.3.25; MYO-INOSITOL-1OR-4-MONOPHOSPHATASE-RXN)
   no enzyme is linked to this step in the database

Genes (5): Bol045838, Bol043690, Bol043689, Bol024645, Bol028841
